Ligand: Os01g0915200
Organism: Oryza sativa Japonica Group
Protein name: Cysteine proteinase inhibitor 4

Receptors in cell-cell communication lists:
1. EREBP1 (Ethylene-responsive transcription factor 1): listed by PlantPhoneDB; from orthologs
2. Os06g0194000: listed by PlantPhoneDB; from orthologs